A KEGG organism pathway
Organism: Actinoalloteichus sp. GBA129-24 (Prokaryotes > Bacteria > Actinomycetota > Actinoalloteichus)
Genes are placed on KEGG's reference pathway by orthology. The organism may not use every step.

[Reactions]
  UDP-N-acetyl-alpha-D-glucosamine => UDP-N-acetyl-3-(1-carboxyvinyl)-D-glucosamine. Phosphoenolpyruvate + UDP-N-acetyl-alpha-D-glucosamine <=> UDP-N-acetyl-3-(1-carboxyvinyl)-D-glucosamine + Orthophosphate (R00660, EC 2.5.1.7). Catalysed by UDP-N-acetylglucosamine 1-carboxyvinyltransferase: UA75_07090.
  UDP-N-acetyl-3-(1-carboxyvinyl)-D-glucosamine => UDP-N-acetylmuramate. UDP-N-acetylmuramate + NAD+ <=> UDP-N-acetyl-3-(1-carboxyvinyl)-D-glucosamine + NADH + H+ (R03191, EC 1.3.1.98). Catalysed by UDP-N-acetylmuramate dehydrogenase: UA75_02185.
  UDP-N-acetylmuramate => UDP-N-acetylmuramoyl-L-alanine. ATP + UDP-N-acetylmuramate + L-Alanine <=> ADP + Orthophosphate + UDP-N-acetylmuramoyl-L-alanine (R03193, EC 6.3.2.8). Catalysed by UDP-N-acetylmuramate--alanine ligase: UA75_09620.
  UDP-N-acetylmuramoyl-L-alanine => UDP-N-acetylmuramoyl-L-alanyl-D-glutamate. ATP + UDP-N-acetylmuramoyl-L-alanine + D-Glutamate <=> ADP + Orthophosphate + UDP-N-acetylmuramoyl-L-alanyl-D-glutamate (R02783, EC 6.3.2.9). Catalysed by UDP-N-acetylmuramoylalanine--D-glutamate ligase: UA75_09605.
  UDP-N-acetylmuramoyl-L-alanyl-gamma-D-glutamyl-L-lysine + D-Alanyl-D-alanine => UDPMurNAc(oyl-L-Ala-D-gamma-Glu-L-Lys-D-Ala-D-Ala). ATP + UDP-N-acetylmuramoyl-L-alanyl-gamma-D-glutamyl-L-lysine + D-Alanyl-D-alanine <=> ADP + Orthophosphate + UDPMurNAc(oyl-L-Ala-D-gamma-Glu-L-Lys-D-Ala-D-Ala) (R04573, EC 6.3.2.10). Catalysed by UDP-N-acetylmuramoyl-tripeptide--D-alanyl-D-alanine ligase: UA75_09595.
  UDPMurNAc(oyl-L-Ala-D-gamma-Glu-L-Lys-D-Ala-D-Ala) + di-trans,poly-cis-Undecaprenyl phosphate => MurAc(oyl-L-Ala-D-gamma-Glu-L-Lys-D-Ala-D-Ala)-diphospho-undecaprenol. UDPMurNAc(oyl-L-Ala-D-gamma-Glu-L-Lys-D-Ala-D-Ala) + di-trans,poly-cis-Undecaprenyl phosphate <=> UMP + MurAc(oyl-L-Ala-D-gamma-Glu-L-Lys-D-Ala-D-Ala)-diphospho-undecaprenol (R05629, EC 2.7.8.13). Catalysed by phospho-N-acetylmuramoyl-pentapeptide-transferase: UA75_09600.
  MurAc(oyl-L-Ala-D-gamma-Glu-L-Lys-D-Ala-D-Ala)-diphospho-undecaprenol => Undecaprenyl-diphospho-N-acetylmuramoyl-(N-acetylglucosamine)-L-alanyl-gamma-D-glutamyl-L-lysyl-D-alanyl-D-alanine. MurAc(oyl-L-Ala-D-gamma-Glu-L-Lys-D-Ala-D-Ala)-diphospho-undecaprenol + UDP-N-acetyl-alpha-D-glucosamine <=> Undecaprenyl-diphospho-N-acetylmuramoyl-(N-acetylglucosamine)-L-alanyl-gamma-D-glutamyl-L-lysyl-D-alanyl-D-alanine + UDP (R05662, EC 2.4.1.227). Catalysed by UDP-N-acetylglucosamine--N-acetylmuramyl-(pentapeptide) pyrophosphoryl-undecaprenol N-acetylglucosamine transferase: UA75_09615.
  UDP-N-acetylmuramoyl-L-alanyl-D-glutamate => UDP-N-acetylmuramoyl-L-alanyl-gamma-D-glutamyl-meso-2,6-diaminopimelate. ATP + UDP-N-acetylmuramoyl-L-alanyl-D-glutamate + meso-2,6-Diaminoheptanedioate <=> ADP + Orthophosphate + UDP-N-acetylmuramoyl-L-alanyl-gamma-D-glutamyl-meso-2,6-diaminopimelate (R02788, EC 6.3.2.13). Catalysed by UDP-N-acetylmuramoyl-L-alanyl-D-glutamate--2,6-diaminopimelate ligase: UA75_09590.
  UDP-N-acetylmuramoyl-L-alanyl-gamma-D-glutamyl-meso-2,6-diaminopimelate + D-Alanyl-D-alanine => UDP-N-acetylmuramoyl-L-alanyl-D-glutamyl-6-carboxy-L-lysyl-D-alanyl-D-alanine. ATP + UDP-N-acetylmuramoyl-L-alanyl-gamma-D-glutamyl-meso-2,6-diaminopimelate + D-Alanyl-D-alanine <=> ADP + Orthophosphate + UDP-N-acetylmuramoyl-L-alanyl-D-glutamyl-6-carboxy-L-lysyl-D-alanyl-D-alanine (R04617, EC 6.3.2.10). Catalysed by UDP-N-acetylmuramoyl-tripeptide--D-alanyl-D-alanine ligase: UA75_09595.
  UDP-N-acetylmuramoyl-L-alanyl-D-glutamyl-6-carboxy-L-lysyl-D-alanyl-D-alanine + di-trans,poly-cis-Undecaprenyl phosphate => Undecaprenyl-diphospho-N-acetylmuramoyl-L-alanyl-D-glutamyl-meso-2,6-diaminopimeloyl-D-alanyl-D-alanine. UDP-N-acetylmuramoyl-L-alanyl-D-glutamyl-6-carboxy-L-lysyl-D-alanyl-D-alanine + di-trans,poly-cis-Undecaprenyl phosphate <=> UMP + Undecaprenyl-diphospho-N-acetylmuramoyl-L-alanyl-D-glutamyl-meso-2,6-diaminopimeloyl-D-alanyl-D-alanine (R05630, EC 2.7.8.13). Catalysed by phospho-N-acetylmuramoyl-pentapeptide-transferase: UA75_09600.
  Undecaprenyl-diphospho-N-acetylmuramoyl-L-alanyl-D-glutamyl-meso-2,6-diaminopimeloyl-D-alanyl-D-alanine => Undecaprenyl-diphospho-N-acetylmuramoyl-(N-acetylglucosamine)-L-alanyl-D-glutamyl-meso-2,6-diaminopimeloyl-D-alanyl-D-alanine. Undecaprenyl-diphospho-N-acetylmuramoyl-L-alanyl-D-glutamyl-meso-2,6-diaminopimeloyl-D-alanyl-D-alanine + UDP-N-acetyl-alpha-D-glucosamine <=> Undecaprenyl-diphospho-N-acetylmuramoyl-(N-acetylglucosamine)-L-alanyl-D-glutamyl-meso-2,6-diaminopimeloyl-D-alanyl-D-alanine + UDP (R05032, EC 2.4.1.227). Catalysed by UDP-N-acetylglucosamine--N-acetylmuramyl-(pentapeptide) pyrophosphoryl-undecaprenol N-acetylglucosamine transferase: UA75_09615.
  UDP-N-acetyl-3-(1-carboxyvinyl)-D-glucosamine => UDP-N-acetylmuramate. UDP-N-acetylmuramate + NADP+ <=> UDP-N-acetyl-3-(1-carboxyvinyl)-D-glucosamine + NADPH + H+ (R03192, EC 1.3.1.98). Catalysed by UDP-N-acetylmuramate dehydrogenase: UA75_02185.
  D-Alanine <=> D-Alanyl-D-alanine. ATP + 2 D-Alanine <=> ADP + Orthophosphate + D-Alanyl-D-alanine (R01150, EC 6.3.2.4). Catalysed by D-alanine-D-alanine ligase: UA75_19705, UA75_26370, UA75_30810.
  trans,trans-Farnesyl diphosphate => di-trans,poly-cis-Undecaprenyl diphosphate. trans,trans-Farnesyl diphosphate + 8 Isopentenyl diphosphate <=> di-trans,poly-cis-Undecaprenyl diphosphate + 8 Diphosphate (R06447, EC 2.5.1.31). Catalysed by undecaprenyl diphosphate synthase: UA75_25005.
  di-trans,poly-cis-Undecaprenyl diphosphate => di-trans,poly-cis-Undecaprenyl phosphate. di-trans,poly-cis-Undecaprenyl diphosphate + H2O <=> di-trans,poly-cis-Undecaprenyl phosphate + Orthophosphate (R05627, EC 3.6.1.27). Catalysed by undecaprenyl-diphosphatase: UA75_16145.

[Other genes on the map]
  UA75_00145: bacterial cell division membrane protein [K03588; EC 2.4.99.28]
  UA75_09610: cell division-specific peptidoglycan biosynthesis regulator FtsW [K03588; EC 2.4.99.28]
  UA75_09585: cell division protein FtsI/penicillin-binding protein 2 [K03587; EC 3.4.16.4]
  UA75_00140: cell division protein FtsI/penicillin-binding protein 2 [K05364]
  UA75_28060: D-alanyl-D-alanine carboxypeptidase [K07258; EC 3.4.16.4]
  UA75_01510: D-alanyl-D-alanine carboxypeptidase, serine-type, PBP4 family [K07259; EC 3.4.16.4, 3.4.21.-]
  UA75_15065: D-alanyl-D-alanine carboxypeptidase, serine-type, PBP4 family [K07259; EC 3.4.16.4, 3.4.21.-]
  UA75_19695: D-alanyl-D-alanine carboxypeptidase [K07260; EC 3.4.17.14]

Name of this pathway: Peptidoglycan biosynthesis - Actinoalloteichus sp. GBA129-24
KEGG pathway acti00550
Class: Metabolism > Glycan biosynthesis and metabolism
